Erythritol degradation in Rubrimonas cliftonensis

Class: Carbohydrate metabolism. Proteins placed by automatic annotation (unreviewed entries).

Member: L-erythrulose-1-phosphate isomerase (EC 5.3.1.33). Genes: tpiA (SAMN05444370_103122, A0A1H3YJ17)
  L-erythrulose 1-phosphate = D-erythrulose 4-phosphate [RHEA:49588]
